A KEGG organism pathway
Organism: Tinamus guttatus (white-throated tinamou) (Eukaryotes > Animals > Birds > Palaeognathae)
Genes are placed on KEGG's reference pathway by orthology. The organism may not use every step.
Only part of this genome's gene assignments is listed here.

## Genes
* 104577452: LOW QUALITY PROTEIN: uncharacterized protein LOC104577452 [K05412]
* CXADR (104577365): coxsackievirus and adenovirus receptor [K06788]

Name of this pathway: Virion - Adenovirus - Tinamus guttatus (white-throated tinamou)
KEGG pathway tgt03267
Class: Genetic Information Processing > Information processing in viruses
